Pentose phosphate pathway - Hyphococcus formosus
KEGG pathway hfo00030
Organism: Hyphococcus formosus (Prokaryotes > Bacteria > Alphaproteobacteria > Hyphococcus)
The steps and any description are KEGG's general ones. This genome's genes are matched to them by orthology.
Only part of this genome's gene assignments is listed here.
Class: Metabolism > Carbohydrate metabolism

Pentose phosphate pathway, non-oxidative phase, fructose-6P => ribose-5P (module M00007, complete in this genome)
Step 1: D-Fructose 6-phosphate + D-Glyceraldehyde 3-phosphate <=> D-Erythrose 4-phosphate + D-Xylulose 5-phosphate (R01067, EC 2.2.1.1). Catalysed by transketolase: tkt (ABFZ83_10410).
Step 2: D-Erythrose 4-phosphate + D-Fructose 6-phosphate <=> Sedoheptulose 7-phosphate + D-Glyceraldehyde 3-phosphate. Sedoheptulose 7-phosphate + D-Glyceraldehyde 3-phosphate <=> D-Erythrose 4-phosphate + D-Fructose 6-phosphate (R08575, EC 2.2.1.2). Catalysed by transaldolase: fsa (ABFZ83_03835).
Step 3: Sedoheptulose 7-phosphate + D-Glyceraldehyde 3-phosphate <=> D-Ribose 5-phosphate + D-Xylulose 5-phosphate (R01641, EC 2.2.1.1). Catalysed by transketolase: tkt.
Step 4: D-Xylulose 5-phosphate <=> D-Ribulose 5-phosphate. D-Ribulose 5-phosphate <=> D-Xylulose 5-phosphate (R01529, EC 5.1.3.1). Catalysed by ribulose-phosphate 3-epimerase: rpe (ABFZ83_00095).
Step 5: D-Ribulose 5-phosphate <=> D-Ribose 5-phosphate. D-Ribose 5-phosphate <=> D-Ribulose 5-phosphate (R01056, EC 5.3.1.6). Catalysed by ribose 5-phosphate isomerase A: rpiA (ABFZ83_09525).

Entner-Doudoroff pathway, glucose-6P => glyceraldehyde-3P + pyruvate (module M00008, complete in this genome)
Step 1: beta-D-Glucose 6-phosphate => D-Glucono-1,5-lactone 6-phosphate. beta-D-Glucose 6-phosphate + NADP+ <=> D-Glucono-1,5-lactone 6-phosphate + NADPH + H+ (R02736, EC 1.1.1.363, 1.1.1.49). Catalysed by glucose-6-phosphate 1-dehydrogenase: zwf (ABFZ83_02425), zwf (ABFZ83_09185).
Step 2: D-Glucono-1,5-lactone 6-phosphate => 6-Phospho-D-gluconate. D-Glucono-1,5-lactone 6-phosphate + H2O <=> 6-Phospho-D-gluconate (R02035, EC 3.1.1.31). Catalysed by 6-phosphogluconolactonase: pgl (ABFZ83_02430).
Step 3: 6-Phospho-D-gluconate => 2-Dehydro-3-deoxy-6-phospho-D-gluconate. 6-Phospho-D-gluconate <=> 2-Dehydro-3-deoxy-6-phospho-D-gluconate + H2O (R02036, EC 4.2.1.12). Catalysed by phosphogluconate dehydratase: edd (ABFZ83_02435), edd (ABFZ83_09180).
Step 4: 2-Dehydro-3-deoxy-6-phospho-D-gluconate <=> D-Glyceraldehyde 3-phosphate + Pyruvate (R05605, EC 4.1.2.14). Catalysed by 2-dehydro-3-deoxyphosphogluconate aldolase / (4S)-4-hydroxy-2-oxoglutarate aldolase: eda (ABFZ83_02440).

Pentose phosphate pathway (Pentose phosphate cycle) (module M00004, partly present)
Step 1: beta-D-Glucose 6-phosphate => D-Glucono-1,5-lactone 6-phosphate. Reaction R02736 (zwf), as in step 1 of module M00008. Alternatively: beta-D-Glucose 6-phosphate + NAD+ <=> D-Glucono-1,5-lactone 6-phosphate + NADH + H+ (R10907, EC 1.1.1.363). Catalysed by glucose-6-phosphate 1-dehydrogenase: zwf.
Step 2: D-Glucono-1,5-lactone 6-phosphate => 6-Phospho-D-gluconate. Reaction R02035 (pgl), as in step 2 of module M00008.
Step 3: 6-Phospho-D-gluconate => D-Ribulose 5-phosphate. Reaction R01528 or R10221.
Step 4: D-Ribulose 5-phosphate <=> D-Xylulose 5-phosphate. Reaction R01529 (rpe), as in step 4 of module M00007.
Step 5: From the product of step 3: D-Ribulose 5-phosphate <=> D-Ribose 5-phosphate. Reaction R01056 (rpiA), as in step 5 of module M00007.
Step 6: D-Ribose 5-phosphate + D-Xylulose 5-phosphate <=> Sedoheptulose 7-phosphate + D-Glyceraldehyde 3-phosphate. Reaction R01641 (tkt), as in step 3 of module M00007.
Step 7: Sedoheptulose 7-phosphate + D-Glyceraldehyde 3-phosphate <=> D-Erythrose 4-phosphate + D-Fructose 6-phosphate. Reaction R08575 (fsa), as in step 2 of module M00007.
Step 8: D-Erythrose 4-phosphate + D-Xylulose 5-phosphate <=> D-Fructose 6-phosphate + D-Glyceraldehyde 3-phosphate. Reaction R01067 (tkt), as in step 1 of module M00007.
Step 9: D-Fructose 6-phosphate <=> alpha-D-Glucose 6-phosphate. alpha-D-Glucose 6-phosphate <=> D-Fructose 6-phosphate (R13199, EC 5.3.1.9). Catalysed by glucose-6-phosphate isomerase: pgi (ABFZ83_14010).
Step 10: alpha-D-Glucose 6-phosphate <=> beta-D-Glucose 6-phosphate (R02739, EC 5.3.1.9). Catalysed by glucose-6-phosphate isomerase: pgi.

Further reactions
D-Fructose 1,6-bisphosphate <=> D-Glyceraldehyde 3-phosphate. D-Fructose 1,6-bisphosphate <=> Glycerone phosphate + D-Glyceraldehyde 3-phosphate (R01068, EC 4.1.2.13). Catalysed by fructose-bisphosphate aldolase, class I: ABFZ83_10395.
2-Dehydro-3-deoxy-D-gluconate => 2-Dehydro-3-deoxy-6-phospho-D-gluconate. ATP + 2-Dehydro-3-deoxy-D-gluconate <=> ADP + 2-Dehydro-3-deoxy-6-phospho-D-gluconate (R01541, EC 2.7.1.45). Catalysed by 2-dehydro-3-deoxygluconokinase: ABFZ83_00395.
D-Fructose 1,6-bisphosphate => D-Fructose 6-phosphate. D-Fructose 1,6-bisphosphate + H2O <=> D-Fructose 6-phosphate + Orthophosphate (R00762, EC 3.1.3.11). Catalysed by fructose-1,6-bisphosphatase II / sedoheptulose-1,7-bisphosphatase: glpX (ABFZ83_03955).
alpha-D-Glucose 6-phosphate <=> beta-D-Fructose 6-phosphate (R02740, EC 5.3.1.9). Catalysed by glucose-6-phosphate isomerase: pgi.
D-Ribose <=> D-Ribose 5-phosphate. ATP + D-Ribose <=> ADP + D-Ribose 5-phosphate (R01051, EC 2.7.1.15). Catalysed by ribokinase: rbsK (ABFZ83_02490).
Deoxyribose <=> 2-Deoxy-D-ribose 5-phosphate. 2-Deoxy-D-ribose 5-phosphate + ADP <=> Deoxyribose + ATP (R02750, EC 2.7.1.15). Catalysed by ribokinase: rbsK.

Modules complete in this genome
Pentose phosphate pathway, non-oxidative phase, fructose-6P => ribose-5P (M00007)
Entner-Doudoroff pathway, glucose-6P => glyceraldehyde-3P + pyruvate (M00008)
